Organism: Kaistella carnis. Proteins placed by automatic annotation (unreviewed entries).

Sub-pathway: thiamine diphosphate from thiamine phosphate
Step 1 of 1: thiamine-phosphate kinase (EC 2.7.4.16). Genes: thiL (EIB73_09700, A0A3G8XK05)
  thiamine phosphate + ATP = thiamine diphosphate + ADP [RHEA:15913]

Pathway: thiamine diphosphate biosynthesis (cofactor biosynthesis) in Kaistella carnis.
